# Arginine biosynthesis - Hartmannibacter diazotrophicus
KEGG pathway hdi00220
Organism: Hartmannibacter diazotrophicus (Prokaryotes > Bacteria > Alphaproteobacteria > Hartmannibacter)
Projected from a reference pathway through KEGG orthologs, so not all of it need apply to this organism.
Class: Metabolism > Amino acid metabolism

[Ornithine biosynthesis, glutamate => ornithine (module M00028, complete in this genome)]
Step 1: L-Glutamate => N-Acetyl-L-glutamate. Acetyl-CoA + L-Glutamate <=> CoA + N-Acetyl-L-glutamate (R00259, EC 2.3.1.1). Catalysed by glutamate N-acetyltransferase / amino-acid N-acetyltransferase: argJ (HDIA_3800).
Step 2: N-Acetyl-L-glutamate => N-Acetyl-L-glutamate 5-phosphate. ATP + N-Acetyl-L-glutamate <=> ADP + N-Acetyl-L-glutamate 5-phosphate (R02649, EC 2.7.2.8). Catalysed by acetylglutamate kinase: argB (HDIA_0526).
Step 3: N-Acetyl-L-glutamate 5-phosphate => N-Acetyl-L-glutamate 5-semialdehyde. N-Acetyl-L-glutamate 5-semialdehyde + Orthophosphate + NADP+ <=> N-Acetyl-L-glutamate 5-phosphate + NADPH + H+ (R03443, EC 1.2.1.38). Catalysed by N-acetyl-gamma-glutamyl-phosphate reductase: argC (HDIA_3774).
Step 4: N-Acetyl-L-glutamate 5-semialdehyde => N-Acetylornithine. N-Acetylornithine + 2-Oxoglutarate <=> N-Acetyl-L-glutamate 5-semialdehyde + L-Glutamate (R02283, EC 2.6.1.11). Catalysed by acetylornithine/N-succinyldiaminopimelate aminotransferase: aruC (HDIA_0566).
Step 5: N-Acetylornithine => L-Ornithine. N-Acetylornithine + H2O <=> Acetate + L-Ornithine (R00669, EC 3.5.1.16). Catalysed by acetylornithine deacetylase: argE_1 (HDIA_1457), argE_2 (HDIA_2074). Alternatively: N-Acetylornithine + L-Glutamate <=> L-Ornithine + N-Acetyl-L-glutamate (R02282, EC 2.3.1.35). Catalysed by glutamate N-acetyltransferase / amino-acid N-acetyltransferase: argJ.

[Arginine biosynthesis, ornithine => arginine (module M00844, complete in this genome)]
Step 1: Carbamoyl phosphate + L-Ornithine => L-Citrulline. Carbamoyl phosphate + L-Ornithine <=> Orthophosphate + L-Citrulline (R01398, EC 2.1.3.3). Catalysed by ornithine carbamoyltransferase: argF (HDIA_0565).
Step 2: L-Citrulline + L-Aspartate => N-(L-Arginino)succinate. ATP + L-Citrulline + L-Aspartate <=> AMP + Diphosphate + N-(L-Arginino)succinate (R01954, EC 6.3.4.5). Catalysed by argininosuccinate synthase: argG2 (HDIA_3794).
Step 3: N-(L-Arginino)succinate => L-Arginine + Fumarate. N-(L-Arginino)succinate <=> Fumarate + L-Arginine (R01086, EC 4.3.2.1). Catalysed by argininosuccinate lyase: argH1 (HDIA_0131).

[Ornithine-ammonia cycle (module M00978, partly present)]
Step 1: Ammonia => L-Glutamine. ATP + L-Glutamate + Ammonia <=> ADP + Orthophosphate + L-Glutamine (R00253, EC 6.3.1.2). Catalysed by glutamine synthetase: puuA_1 (HDIA_0544), puuA_2 (HDIA_0933), puuA_3 (HDIA_0935), glnII (HDIA_0976), puuA_4 (HDIA_2705), glnA2 (HDIA_3028).
Step 2: L-Glutamine => Carbamoyl phosphate. 2 ATP + L-Glutamine + HCO3- + H2O <=> 2 ADP + Orthophosphate + L-Glutamate + Carbamoyl phosphate (R00575, EC 6.3.5.5). Catalysed by carbamoyl-phosphate synthase large subunit: carB (HDIA_3459); carbamoyl-phosphate synthase small subunit: carA (HDIA_3441).
Step 3: Carbamoyl phosphate => L-Citrulline. Reaction R01398 (argF), as in step 1 of module M00844.
Step 4: L-Citrulline => N-(L-Arginino)succinate. Reaction R01954 (argG2), as in step 2 of module M00844.
Step 5: N-(L-Arginino)succinate => L-Arginine. Reaction R01086 (argH1), as in step 3 of module M00844.
Step 6: L-Arginine => CO2 + Ammonia. Reaction R13308. No gene is listed for this step.

[Further reactions]
- N-Acetyl-L-citrulline => L-Citrulline. N-Acetyl-L-citrulline + H2O <=> Acetate + L-Citrulline (R09107, EC 3.5.1.16). Catalysed by acetylornithine deacetylase: argE_1, argE_2.
- L-Glutamate <=> Ammonia. L-Glutamate + NAD+ + H2O <=> 2-Oxoglutarate + Ammonia + NADH + H+ (R00243, EC 1.4.1.2). Catalysed by glutamate dehydrogenase: gdhB (HDIA_4309).
- L-Glutamine => Ammonia. L-Glutamine + H2O <=> L-Glutamate + Ammonia (R00256, EC 3.5.1.2, 6.3.5.5). Catalysed by glutaminase: glsA (HDIA_4652); carbamoyl-phosphate synthase large subunit: carB; carbamoyl-phosphate synthase small subunit: carA; phosphoribosylformylglycinamidine synthase subunit PurQ / glutaminase: purQ (HDIA_2582).
- Urea-1-carboxylate => CO2. Urea-1-carboxylate + H2O <=> 2 CO2 + 2 Ammonia (R00005, EC 3.5.1.54). Catalysed by allophanate hydrolase: atzF_1 (HDIA_3341).
- Urea => Ammonia + HCO3-. Urea + 2 H2O <=> HCO3- + 2 Ammonia (R13420, EC 3.5.1.5). Catalysed by urease subunit alpha: ureC1 (HDIA_4382); urease subunit beta: ureB1 (HDIA_4379); urease subunit gamma: ureA (HDIA_4378).
- 2-Oxoglutarate => L-Glutamate. L-Aspartate + 2-Oxoglutarate <=> Oxaloacetate + L-Glutamate (R00355, EC 2.6.1.1). Catalysed by aspartate aminotransferase: HDIA_3464.

[Modules complete in this genome]
- Ornithine biosynthesis, glutamate => ornithine (M00028)
- Arginine biosynthesis, ornithine => arginine (M00844)
